Organism: Mycobacterium conspicuum. Proteins placed by automatic annotation (unreviewed entries).

Sub-pathway: D-alanine from L-alanine
Step 1 of 1: alanine racemase (EC 5.1.1.1). Genes: alr (MCNS_07060, A0A1X1TAC9)
  L-alanine = D-alanine [RHEA:20249]

Pathway: D-alanine biosynthesis (amino-acid biosynthesis) in Mycobacterium conspicuum.
